Organism: Atopostipes suicloacalis DSM 15692. Proteins placed by automatic annotation (unreviewed entries).

Sub-pathway: phenylpyruvate from prephenate
Step 1 of 1: prephenate dehydratase (EC 4.2.1.51). Genes: SAMN02745249_01243 (A0A1M4WNT1)
  prephenate + H(+) = 3-phenylpyruvate + CO2 + H2O [RHEA:21648]

Pathway: L-phenylalanine biosynthesis (amino-acid biosynthesis) in Atopostipes suicloacalis DSM 15692.
